Organism: Oryza sativa ssp. indica
Source: MapMan bin assignment (PLAZA 5.0)

Genes assigned to this bin (1):
- OsR498G0714350300.01

MapMan bin: Nucleotide metabolism > purines > catabolism > ureidoglycine aminohydrolase
Identifier: 6.1.5.9
Parent bin: Nucleotide metabolism > purines > catabolism
